beta-Lactam resistance - Candidatus Cardinium hertigii
KEGG pathway cher01501
Organism: Candidatus Cardinium hertigii (Prokaryotes > Bacteria > Bacteroidota > Cardinium)
Genes are placed on KEGG's reference pathway by orthology. The organism may not use every step.
Class: Human Diseases > Drug resistance: antimicrobial

[Interactions and regulation (reference wiring, genes placed by orthology)]
  beta-Lactam antibiotics inhibits mrcA, spoVD and DK880_00963 [tolC].

[Genes]
  DK880_00963: hypothetical protein [K12340]
  mrcA (DK880_00093): Penicillin-binding protein 1A [K05366; EC 2.4.99.28, 3.4.16.4]
  spoVD (DK880_00828): Stage V sporulation protein D [K03587; EC 3.4.16.4]
